Lanosterol biosynthesis in Centropus unirufus

Class: Terpene metabolism. Proteins placed by automatic annotation (unreviewed entries).

Sub-pathway: lanosterol from farnesyl diphosphate
Step 2 of 3: squalene monooxygenase (EC 1.14.14.17). Genes: Sqle (CENUNI_R08969, A0A7K4ZAJ9)
  squalene + reduced [NADPH--hemoprotein reductase] + O2 = (S)-2,3-epoxysqualene + oxidized [NADPH--hemoprotein reductase] + H2O + H(+) [RHEA:25282]
